Organism: Lachnospira eligens ATCC 27750. Proteins placed by automatic annotation (unreviewed entries).

Member: D-alanine--D-alanine ligase (EC 6.3.2.4). Genes: ddl (EUBELI_00604, C4Z4D3)
  2 D-alanine + ATP = D-alanyl-D-alanine + ADP + phosphate + H(+) [RHEA:11224]
Member: UDP-N-acetylmuramate dehydrogenase (EC 1.3.1.98). Genes: murB (EUBELI_01996, C4Z4U0)
  UDP-N-acetyl-alpha-D-muramate + NADP(+) = UDP-N-acetyl-3-O-(1-carboxyvinyl)-alpha-D-glucosamine + NADPH + H(+) [RHEA:12248]
Member: UDP-N-acetylglucosamine 1-carboxyvinyltransferase (EC 2.5.1.7). Genes: murA (EUBELI_00069, C4Z1D2)
  phosphoenolpyruvate + UDP-N-acetyl-alpha-D-glucosamine = UDP-N-acetyl-3-O-(1-carboxyvinyl)-alpha-D-glucosamine + phosphate [RHEA:18681]
Member: UDP-N-acetylmuramoyl-L-alanyl-D-glutamate--2,6-diaminopimelate ligase (EC 6.3.2.13). Genes: murE (EUBELI_00713, C4Z517)
  UDP-N-acetyl-alpha-D-muramoyl-L-alanyl-D-glutamate + meso-2,6-diaminopimelate + ATP = UDP-N-acetyl-alpha-D-muramoyl-L-alanyl-gamma-D-glutamyl-meso-2,6-diaminopimelate + ADP + phosphate + H(+) [RHEA:23676]
Member: peptidoglycan glycosyltransferase (EC 2.4.99.28). Genes: EUBELI_01600 (C4Z2L6), EUBELI_01923 (C4Z4M3)
  [GlcNAc-(1->4)-Mur2Ac(oyl-L-Ala-gamma-D-Glu-L-Lys-D-Ala-D-Ala)](n)-di-trans,octa-cis-undecaprenyl diphosphate + beta-D-GlcNAc-(1->4)-Mur2Ac(oyl-L-Ala-gamma-D-Glu-L-Lys-D-Ala-D-Ala)-di-trans,octa-cis-undecaprenyl diphosphate = [GlcNAc-(1->4)-Mur2Ac(oyl-L-Ala-gamma-D-Glu-L-Lys-D-Ala-D-Ala)](n+1)-di-trans,octa-cis-undecaprenyl diphosphate + di-trans,octa-cis-undecaprenyl diphosphate + H(+) [RHEA:23708]
Member: UDP-N-acetylmuramoyl-tripeptide--D-alanyl-D-alanine ligase (EC 6.3.2.10). Genes: murF (EUBELI_00606, C4Z4D5)
  D-alanyl-D-alanine + UDP-N-acetyl-alpha-D-muramoyl-L-alanyl-gamma-D-glutamyl-meso-2,6-diaminopimelate + ATP = UDP-N-acetyl-alpha-D-muramoyl-L-alanyl-gamma-D-glutamyl-meso-2,6-diaminopimeloyl-D-alanyl-D-alanine + ADP + phosphate + H(+) [RHEA:28374]
Other members. Genes: EUBELI_01100 (C4Z0I7), EUBELI_01146 (C4Z0N3), EUBELI_00022 (C4Z185)

Pathway: peptidoglycan biosynthesis (cell wall biogenesis) in Lachnospira eligens ATCC 27750.
